Amino Sugar and Nucleotide Sugar Metabolism I (SMP0435921)

Organism: Campylobacter jejuni subsp. jejuni 81-176
Category: Metabolite Pathway / Metabolic
Propagated by homology from SMP0000905

Summary
The synthesis of amino sugars and nucleotide sugars starts with the phosphorylation of N-Acetylmuramic acid (MurNac) through its transport from the periplasmic space to the cytoplasm. Once in the cytoplasm, MurNac and water undergo a reversible reaction through a N-acetylmuramic acid 6-phosphate etherase, producing a D-lactic acid and N-Acetyl-D-Glucosamine 6-phosphate. This latter compound can also be introduced into the cytoplasm through a phosphorylating PTS permase in the inner membrane that allows for the transport of N-Acetyl-D-glucosamine from the periplasmic space. N-Acetyl-D-Glucosamine 6-phosphate can also be obtained from chitin dependent reactions. Chitin is hydrated through a bifunctional chitinase to produce chitobiose. This in turn gets hydrated by a beta-hexosaminidase to produce N-acetyl-D-glucosamine. The latter undergoes an atp dependent phosphorylation leading to the production of N-Acetyl-D-Glucosamine 6-phosphate. N-Acetyl-D-Glucosamine 6-phosphate is then be deacetylated in order to produce Glucosamine 6-phosphate through a N-acetylglucosamine-6-phosphate deacetylase. This compound can either be isomerized or deaminated into Beta-D-fructofuranose 6-phosphate through a glucosamine-fructose-6-phosphate aminotransferase and a glucosamine-6-phosphate deaminase respectively. Glucosamine 6-phosphate undergoes a reversible reaction to glucosamine 1 phosphate through a phosphoglucosamine mutase. This compound is then acetylated through a bifunctional protein glmU to produce a N-Acetyl glucosamine 1-phosphate. N-Acetyl glucosamine 1-phosphate enters the nucleotide sugar synthesis by reacting with UTP and hydrogen ion through a bifunctional protein glmU releasing pyrophosphate and a Uridine diphosphate-N-acetylglucosamine.This compound can either be isomerized into a UDP-N-acetyl-D-mannosamine or undergo a reaction with phosphoenolpyruvic acid through UDP-N-acetylglucosamine 1-carboxyvinyltransferase releasing a phosphate and a UDP-N-Acetyl-alpha-D-glucosamine-enolpyruvate. UDP-N-acetyl-D-mannosamine undergoes a NAD dependent dehydrogenation through a UDP-N-acetyl-D-mannosamine dehydrogenase, releasing NADH, a hydrogen ion and a UDP-N-Acetyl-alpha-D-mannosaminuronate, This compound is then used in the production of enterobacterial common antigens. UDP-N-Acetyl-alpha-D-glucosamine-enolpyruvate is reduced through a NADPH dependent UDP-N-acetylenolpyruvoylglucosamine reductase, releasing a NADP and a UDP-N-acetyl-alpha-D-muramate. The latter is also involved in the D-glutamine and D-glutamate metabolism.

Compounds and other labels in the diagram
Acetic acid; Acetyl-CoA; Adenosine diphosphate; Adenosine triphosphate; Ammonium; Antigen; Chitin; Chitobiose; Coenzyme A; D-Glutamine; D-Lactic acid; Glucosamine-1P; Glucosamine 6-phosphate; Hydrogen Ion; L-Glutamic acid; L-Glutamine; MurNAc; MurNAc-6-P; N-Acetyl-D-glucosamine; N-Acetyl-D-Glucosamine 6-Phosphate; N-Acetyl-glucosamine 1-phosphate; NAD; NADH; NADP; NADPH; Phosphate; Phosphoenolpyruvic acid; Pyrophosphate; UDP-N-acetyl-D-mannosamine; UDP-N-acetyl-α-D-glucosamine-enolpyruvate; UDP-N-acetyl-α-D-mannosaminuronate; UDP-N-acetyl-α-D-muramate; Uridine diphosphate-N-acetylglucosamine; Uridine triphosphate; Water; β-D-fructofuranose 6-phosphate